EMBL GEMs Porphyrobacter donghaensis CCH1 A1: genome-scale metabolic model of Porphyrobacter donghaensis CCH1 A1
Built automatically with CarveMe from the RefSeq genome (Machado et al. 2018, PMID 30192979).

The model has 1465 reactions, 1089 metabolites and 589 genes. Metabolites by compartment: cytosol 778, periplasm 163, extracellular space 148.
The model file names no subsystems; reactions are grouped by the subsystem or pathway that their identifiers have in BiGG, VMH, KEGG or MetaCyc, so a group may be only a fragment of its pathway.

Subsystems (reactions, genes):
- Exchange and demand reactions: 150, 0
- Cofactor and Prosthetic Group Biosynthesis: 124, 98
- Glycerophospholipid metabolism: 119, 20
- Cell Envelope Biosynthesis: 112, 31
- Transport, Inner Membrane: 98, 22
- Alternate Carbon Metabolism: 64, 48
- Transport, Outer Membrane Porin: 63, 3
- Nucleotide Salvage Pathway: 62, 38
- Membrane Lipid Metabolism: 53, 32
- Transport: 49, 18
- Inorganic Ion Transport and Metabolism: 34, 18
- Transport, extracellular: 33, 15
- Arginine and proline metabolism: 26, 18
- PHAs Metabolism: 24, 3
- Murein Recycling: 22, 16
- Purine and Pyrimidine Biosynthesis: 21, 16
- Glycolysis / Gluconeogenesis: 21, 23
- Valine, leucine, and isoleucine metabolism: 20, 16
- Tyrosine, Tryptophan, and Phenylalanine Metabolism: 19, 20
- Reactions with no subsystem: 19, 13
- Oxidative Phosphorylation: 18, 23
- Transport, Outer Membrane: 15, 5
- Folate Metabolism: 13, 10
- Threonine and Lysine Metabolism: 13, 15
- Cysteine Metabolism: 12, 15
- Pentose phosphate pathway: 12, 10
- Histidine metabolism: 11, 12
- Aromatic Compound degradation: 10, 3
- Citric Acid Cycle: 10, 8
- Methionine Metabolism: 10, 10
- Membrane Metabolism: 10, 1
- Alanine and Aspartate Metabolism: 8, 8
- Nitrogen metabolism: 8, 8
- Glycine and Serine Metabolism: 8, 8
- Carbohydrates and related molecules: 7, 3
- Phosphate and sulfur: 7, 1
- Anaplerotic Reactions: 7, 7
- Pyruvate metabolism: 6, 7
- Amino acids and related molecules: 6, 4
- Vitamins and Cofactor Biosynthesis: 6, 4
- Methylglyoxal Metabolism: 6, 5
- Murein Biosynthesis: 6, 3
- Lipids: 5, 4
- Lysine metabolism: 5, 3
- Tyrosine metabolism: 4, 2
- Amino Acid Metabolism: 4, 5
- Valine, leucine and isoleucine degradation: 4, 4
- Fatty acid activation: 4, 5
- Central Metabolism: 4, 5
- Glutamate metabolism: 4, 5
- Glycine, serine, alanine, and threonine metabolism: 4, 4
- Fatty Acid Degradation: 3, 6
- Butanoate metabolism: 3, 3
- Sulfur metabolism: 3, 1
- Membrane bioenergetics: 3, 1
- Polyprenyl Metabolism: 3, 2
- Galactose metabolism: 3, 1
- Nucleotides and nucleic acids: 3, 4
- Propanoate metabolism: 2, 1
- Nucleotide Metabolism: 2, 2
- Nucleotides: 2, 3
- TCA cycle: 2, 2
- Glycerolipid metabolism: 2, 2
- Redox Metabolism: 2, 5
- Alternate Carbon and Nitrogen source, Amines and Polyamines Metabolism: 2, 2
- Starch and sucrose metabolism: 2, 2
- Glycerolipid Synthesis: 2, 1
- Other Amino Acid Metabolism: 2, 3
- cyanophycin metabolism: 2, 2
- Folate biosynthesis: 2, 1
- Riboflavin metabolism: 2, 3
- Fructose and mannose metabolism: 2, 1
- Energy Metabolism: 2, 1
- Glutathione metabolism: 2, 2
- NAD Metabolism: 2, 1
- Biomass and maintenance functions: 2, 3
- Respiration: 2, 2
- Pentose and glucuronate interconversions: 2, 1
- Aromatic Compounds Degradation, B Ketoadipate pathway: 1, 0
- Benzoate degradation: 1, 1
- Carbohydrate Metabolism: 1, 0
- Coenzymes and prosthetic groups: 1, 1
- Purine metabolism (De novo): 1, 2
- beta-Alanine metabolism: 1, 0
- Glycine, serine and threonine metabolism: 1, 1
- Cellulose Metabolism: 1, 0
- Putative Transporters: 1, 0
- Pyrimidine metabolism: 1, 1
- Fatty Acid Metabolism: 1, 0
- Fatty acid synthesis: 1, 0
- Glyoxylate and dicarboxylate metabolism: 1, 1
- Glyoxylate Metabolism: 1, 0
- Calvin cycle/Pentose phosphate pathway: 1, 1
- Channel-type facilitator: 1, 4
- Laminarine Metabolism: 1, 1
- Inositol phosphate metabolism: 1, 2
- 1 2 Propanediol Catabolism: 1, 1
- Inositol Metabolism: 1, 1
- Other: 1, 0
- Oxidoreduction of electron transfer metabolites: 1, 1
- Sulfur Cysteine and methionine metabolism: 1, 0
- Cofactor and Prosthetic Group Metabolism: 1, 3

Biomass reaction Biomass reaction: 0.000215957 10-Formyltetrahydrofolate + 0.497466 L-Alanine + 0.000215957 S-Adenosyl-L-methionine + 0.286451 L-Arginine + 0.233442 L-Asparagine + 0.233442 L-Aspartate + 52.4155 ATP + 0.00504062 Calcium + 0.00504062 Chloride + 0.000557809 Coenzyme A + 9.68419e-05 Co2+ + 0.129292 CTP + 0.000686609 Cu2+ + 0.0886878 L-Cysteine + 0.0253397 DATP + 0.0261638 DCTP + 0.0261638 DGTP + 0.0253397 DTTP + 0.000215957 Flavin adenine dinucleotide oxidized + 0.00650293 Fe2+ + 0.00756142 Fe3+ + 0.254849 L-Glutamine + 0.254849 L-Glutamate + 0.59329 Glycine + 0.208303 GTP + 47.0666 H2O + 0.0917461 L-Histidine + 0.281354 L-Isoleucine + 0.189029 Potassium + 0.436303 L-Leucine + 0.332324 L-Lysine + 0.148832 L-Methionine + 0.00840103 Magnesium + 0.000215957 5,10-Methylenetetrahydrofolate + 0.000669178 Mn2+ + 9.68419e-05 Menaquinol 8 + 0.00177318 Nicotinamide adenine dinucleotide + 0.000432883 Nicotinamide adenine dinucleotide phosphate + 0.179414 L-Phenylalanine + 0.214074 L-Proline + 0.000215957 Pyridoxal 5'-phosphate + 0.000215957 Riboflavin + 0.208977 L-Serine + 0.004201 Sulfate + 0.000215957 5,6,7,8-Tetrahydrofolate + 0.000215957 Thiamine diphosphate + 0.245675 L-Threonine + 0.0550478 L-Tryptophan + 0.133541 L-Tyrosine + 0.0968419 Undecaprenyl-diphospho-N-acetylmuramoyl-(N-acetylglucosamine)-L-ala-D-glu-meso-2,6-diaminopimeloyl-D-ala-D-ala + 0.139553 UTP + 0.409798 L-Valine + 0.000330231 Zinc => 52.2462 ADP + 52.2462 H+ + 52.242 Phosphate + 0.749462 Diphosphate